CoA synthesis in Raoultella planticola ATCC 33531
Subsystem of AGORA2 Raoultella planticola ATCC 33531, a genome-scale metabolic model of Raoultella planticola ATCC 33531, version 2.01. It holds 13 reactions and 13 genes.

1. ATP:Pantothenate 4-Phosphotransferase, EC 2.7.1.33
   ATP + pantetheine <=> ADP + H+ + Pantetheine 4-phosphate  (cytosol)
   Genes: g.242501.CDS.1813 or g.242501.CDS.921

2. Phosphopantetheine Adenylyltransferase (Ec 2.7.7.3)
   ATP + H+ + Pantetheine 4-phosphate => Dephospho-CoA + Diphosphate  (cytosol)
   Genes: g.242501.CDS.1412

3. Dephospho Coenzyme A Kinase, EC 2.7.1.24
   ATP + Dephospho-CoA => ADP + CoA + H+  (cytosol)
   Genes: g.242501.CDS.760

4. 2 dehydropantoate formaldehyde lyase 3 methyl 2 oxobutanoate forming
   2-Dehydropantoate <=> 3-methyl-2-oxobutanoate + formaldehyde  (cytosol)
   Genes: g.242501.CDS.605

5. 3-methyl-2-oxobutanoate hydroxymethyltransferase, EC 2.1.2.11
   3-methyl-2-oxobutanoate + H2O + 5,10-Methylenetetrahydrofolate => 2-Dehydropantoate + 5,6,7,8-Tetrahydrofolate  (cytosol)
   Genes: g.242501.CDS.487 or g.242501.CDS.605

6. 2 dehydropantoate 2 reductase, EC 1.1.1.169
   2-Dehydropantoate + H+ + NADPH <=> NADP+ + (R)-Pantoate  (cytosol)
   Genes: g.242501.CDS.3 or (g.242501.CDS.5087 or g.242501.CDS.3697) or (g.242501.CDS.5087 or g.242501.CDS.3697)

7. pantothenate synthase, EC 6.3.2.1
   beta-alanine + ATP + (R)-Pantoate => AMP + H+ + (R)-Pantothenate + Diphosphate  (cytosol)
   Genes: g.242501.CDS.355

8. Pantothenate Kinase, EC 2.7.1.33
   ATP + (R)-Pantothenate => D-4-Phosphopantothenate + ADP + H+  (cytosol)
   Genes: (g.242501.CDS.1813 or g.242501.CDS.921) or (g.242501.CDS.921 or g.242501.CDS.1813)

9. Phosphopantothenate-Cysteine Ligase, EC 6.3.2.-, 6.3.2.5
   D-4-Phosphopantothenate + ATP + L-cysteine => N-((R)-4-Phosphopantothenoyl)-L-cysteine + AMP + H+ + Diphosphate  (cytosol)
   Genes: g.242501.CDS.1183

10. Phosphopantothenoylcysteine Decarboxylase, EC 4.1.1.36
   N-((R)-4-Phosphopantothenoyl)-L-cysteine + H+ => CO2 + Pantetheine 4-phosphate  (cytosol)
   Genes: g.242501.CDS.1183 and g.242501.CDS.1183

11. (R)-4-Phosphopantothenate:L-Cysteine Ligase Ec:6.3.2.5
   D-4-Phosphopantothenate + CTP + L-cysteine => N-((R)-4-Phosphopantothenoyl)-L-cysteine + CMP + H+ + Diphosphate  (cytosol)
   Genes: g.242501.CDS.1183

12. acyl-carrier protein synthase, EC 2.7.8.7
   apoprotein + CoA => acyl carrier protein + H+ + adenosine 3,5-bismonophosphate(4-)  (cytosol)
   Genes: g.242501.CDS.2159

13. [acyl-carrier-protein] phosphodiesterase, EC 3.1.4.14
   acyl carrier protein + H2O => apoprotein + H+ + Pantetheine 4-phosphate  (cytosol)
   Genes: g.242501.CDS.5030